Organism: Zostera marina
Source: MapMan bin assignment (PLAZA 5.0)

Genes assigned to this bin (1):
- Zosma03g14920

MapMan bin: RNA biosynthesis > RNA polymerase II-dependent transcription > transcription initiation > TFIIa basal transcription factor heterodimer > small subunit
Identifier: 15.3.3.1.2
Parent bin: RNA biosynthesis > RNA polymerase II-dependent transcription > transcription initiation > TFIIa basal transcription factor heterodimer
